Organism: Pseudoduganella ginsengisoli. Proteins placed by automatic annotation (unreviewed entries).

Sub-pathway: L-leucine from 3-methyl-2-oxobutanoate
Step 1 of 4: 2-isopropylmalate synthase (EC 2.3.3.13). Genes: leuA (GM668_08670, A0A6L6PXH5), leuA (GM668_15140, A0A6L6Q2F4)
  3-methyl-2-oxobutanoate + acetyl-CoA + H2O = (2S)-2-isopropylmalate + CoA + H(+) [RHEA:21524]
Step 2 of 4: 3-isopropylmalate dehydratase (EC 4.2.1.33). Genes: leuC (GM668_12150, A0A6L6Q082), leuD (GM668_12140, A0A6L6Q1C3)
  (2R,3S)-3-isopropylmalate = (2S)-2-isopropylmalate [RHEA:32287]
Step 3 of 4: 3-isopropylmalate dehydrogenase (EC 1.1.1.85). Genes: leuB (GM668_12135, A0A6L6Q0G7)
  (2R,3S)-3-isopropylmalate + NAD(+) = 4-methyl-2-oxopentanoate + CO2 + NADH [RHEA:32271]
Step 4 of 4: branched-chain-amino-acid transaminase (EC 2.6.1.42). Genes: GM668_07835 (A0A6L6PXT7)
  L-leucine + 2-oxoglutarate = 4-methyl-2-oxopentanoate + L-glutamate [RHEA:18321]
  L-valine + 2-oxoglutarate = 3-methyl-2-oxobutanoate + L-glutamate [RHEA:24813]
  L-isoleucine + 2-oxoglutarate = (S)-3-methyl-2-oxopentanoate + L-glutamate [RHEA:24801]

Pathway: L-leucine biosynthesis (amino-acid biosynthesis) in Pseudoduganella ginsengisoli.
